Membrane Lipid Metabolism in Thalassospira australica NP3b2
Subsystem of EMBL GEMs Thalassospira australica NP3b2, a genome-scale metabolic model of Thalassospira australica NP3b2. It holds 56 reactions and 31 genes.
The model file names no subsystems; reactions are grouped by the subsystem or pathway that their identifiers have in BiGG, VMH, KEGG or MetaCyc, so a group may be only a fragment of its pathway.

1. Acyl-CoA dehydrogenase (butanoyl-CoA), EC 1.3.99.3
   Butanoyl-CoA + Flavin adenine dinucleotide oxidized ⇌ Crotonoyl-CoA + Flavin adenine dinucleotide reduced  (cytosol)
   Genes: WP_033069117.1 or WP_033069727.1 or WP_033070403.1 or WP_033070733.1

2. 3-hydroxyacyl-CoA dehydratase (3-hydroxybutanoyl-CoA), EC 4.2.1.55
   (S)-3-Hydroxybutanoyl-CoA ⇌ Crotonoyl-CoA + H2O  (cytosol)
   Genes: WP_033069113.1 or WP_033070163.1 or WP_033070402.1 or WP_052065319.1

3. Acyl-CoA dehydrogenase (hexanoyl-CoA), EC 1.3.99.3
   Flavin adenine dinucleotide oxidized + Hexanoyl-CoA (n-C6:0CoA) ⇌ Flavin adenine dinucleotide reduced + Trans-Hex-2-enoyl-CoA  (cytosol)
   Genes: WP_033069117.1 or WP_033069727.1 or WP_033070403.1 or WP_033070733.1

4. 3-hydroxyacyl-CoA dehydratase (3-hydroxyhexanoyl-CoA), EC 4.2.1.74
   (S)-3-Hydroxyhexanoyl-CoA ⇌ H2O + Trans-Hex-2-enoyl-CoA  (cytosol)
   Genes: WP_033070163.1 or WP_033070402.1 or WP_052065319.1

5. Acyl-CoA dehydrogenase (octanoyl-CoA), EC 1.3.99.3
   Flavin adenine dinucleotide oxidized + Octanoyl-CoA (n-C8:0CoA) ⇌ Flavin adenine dinucleotide reduced + Trans-Oct-2-enoyl-CoA  (cytosol)
   Genes: WP_033069117.1 or WP_033069727.1 or WP_033070403.1

6. 3-hydroxyacyl-CoA dehydratase (3-hydroxyoctanoyl-CoA), EC 4.2.1.74
   (S)-3-Hydroxyoctanoyl-CoA ⇌ H2O + Trans-Oct-2-enoyl-CoA  (cytosol)
   Genes: WP_033070163.1 or WP_033070402.1 or WP_052065319.1

7. Acyl-CoA dehydrogenase (dodecanoyl-CoA), EC 1.3.99.3
   Dodecanoyl-CoA (n-C12:0CoA) + Flavin adenine dinucleotide oxidized → Trans-Dodec-2-enoyl-CoA + Flavin adenine dinucleotide reduced  (cytosol)
   Genes: WP_033069117.1 or WP_033069727.1 or WP_033070403.1

8. 3-hydroxyacyl-CoA dehydratase (3-hydroxydodecanoyl-CoA), EC 4.2.1.74
   (S)-3-Hydroxydodecanoyl-CoA ⇌ Trans-Dodec-2-enoyl-CoA + H2O  (cytosol)
   Genes: WP_033070163.1 or WP_033070402.1 or WP_052065319.1

9. Acyl-CoA dehydrogenase (tetradecanoyl-CoA), EC 1.3.99.3
   Flavin adenine dinucleotide oxidized + Tetradecanoyl-CoA (n-C14:0CoA) ⇌ Flavin adenine dinucleotide reduced + Trans-Tetradec-2-enoyl-CoA  (cytosol)
   Genes: WP_033069117.1 or WP_033069727.1 or WP_033070403.1

10. 3-cis-2-trans-enoyl-CoA isomerase, EC 5.3.3.8
   Tetradecenoyl-CoA (n-C14:1CoA) ⇌ Trans-Tetradec-2-enoyl-CoA  (cytosol)
   Genes: WP_033070402.1 or WP_033070506.1 or WP_052065319.1

11. 3-hydroxyacyl-CoA dehydratase (3-hydroxytetradecanoyl-CoA), EC 4.2.1.74
   (S)-3-Hydroxytetradecanoyl-CoA ⇌ H2O + Trans-Tetradec-2-enoyl-CoA  (cytosol)
   Genes: WP_033070163.1 or WP_033070402.1 or WP_052065319.1

12. Acyl-CoA dehydrogenase (octadecanoyl-CoA)
   Flavin adenine dinucleotide oxidized + Stearoyl-CoA (n-C18:0CoA) ⇌ Flavin adenine dinucleotide reduced + Trans-Octadec-2-enoyl-CoA  (cytosol)
   Genes: WP_033069117.1 or WP_033069727.1 or WP_033070403.1

13. 3-cis-2-trans-enoyl-CoA isomerase, EC 5.3.3.8
   Octadecenoyl-CoA (n-C18:1CoA) ⇌ Trans-Octadec-2-enoyl-CoA  (cytosol)
   Genes: WP_033070402.1 or WP_033070506.1 or WP_052065319.1

14. 3-hydroxyacyl-CoA dehydratase (3-hydroxyoctadecanoyl-CoA), EC 4.2.1.134
   (S)-3-Hydroxyoctadecanoyl-CoA ⇌ H2O + Trans-Octadec-2-enoyl-CoA  (cytosol)
   Genes: WP_033070402.1 or WP_052065319.1

15. 3-cis-2-trans-enoyl-CoA isomerase, EC 5.3.3.8
   Hexadecenoyl-CoA (n-C16:1CoA) ⇌ Trans-Hexadec-2-enoyl-CoA  (cytosol)
   Genes: WP_033070402.1 or WP_033070506.1 or WP_052065319.1

16. Acyl-CoA dehydrogenase (hexadecanoyl-CoA), EC 1.3.99.3
   Flavin adenine dinucleotide oxidized + Palmitoyl-CoA (n-C16:0CoA) ⇌ Flavin adenine dinucleotide reduced + Trans-Hexadec-2-enoyl-CoA  (cytosol)
   Genes: WP_033069117.1 or WP_033069727.1 or WP_033070403.1

17. 3-hydroxyacyl-CoA dehydratase (3-hydroxyhexadecanoyl-CoA), EC 4.2.1.74
   (S)-3-Hydroxyhexadecanoyl-CoA ⇌ H2O + Trans-Hexadec-2-enoyl-CoA  (cytosol)
   Genes: WP_033070163.1 or WP_033070402.1 or WP_052065319.1

18. Acetyl-CoA C-acetyltransferase, EC 2.3.1.9
   2 Acetyl-CoA ⇌ Acetoacetyl-CoA + Coenzyme A  (cytosol)
   Genes: WP_033068349.1 or WP_033069877.1 or WP_033070405.1

19. 3-hydroxyacyl-CoA dehydrogenase (acetoacetyl-CoA), EC 1.1.1.35
   Acetoacetyl-CoA + H+ + Nicotinamide adenine dinucleotide - reduced ⇌ (S)-3-Hydroxybutanoyl-CoA + Nicotinamide adenine dinucleotide  (cytosol)
   Genes: WP_033067853.1 or WP_033067976.1

20. 3-hydroxyacyl-CoA dehydrogenase (acetoacetyl-CoA), EC 1.1.1.35
   (S)-3-Hydroxybutanoyl-CoA + Nicotinamide adenine dinucleotide → Acetoacetyl-CoA + H+ + Nicotinamide adenine dinucleotide - reduced  (cytosol)
   Genes: WP_033069113.1 or WP_033070492.1 or WP_033070506.1

21. 3-ketoacyl-CoA thiolase, EC 2.3.1.9
   Acetoacetyl-CoA + Coenzyme A → 2 Acetyl-CoA  (cytosol)
   Genes: WP_033070510.1

22. Acetyl-CoA C-acyltransferase (butanoyl-CoA) (r), EC 2.3.1.9
   Acetyl-CoA + Butanoyl-CoA ⇌ 3-Oxohexanoyl-CoA + Coenzyme A  (cytosol)
   Genes: WP_033070405.1

23. 3-hydroxyacyl-CoA dehydrogenase (3-oxohexanoyl-CoA), EC 1.1.1.35
   3-Oxohexanoyl-CoA + H+ + Nicotinamide adenine dinucleotide - reduced ⇌ (S)-3-Hydroxyhexanoyl-CoA + Nicotinamide adenine dinucleotide  (cytosol)
   Genes: WP_033067853.1 or WP_033067976.1 or WP_033070404.1

24. 3-hydroxyacyl-CoA dehydrogenase (3-oxohexanoyl-CoA), EC 1.1.1.35
   (S)-3-Hydroxyhexanoyl-CoA + Nicotinamide adenine dinucleotide → 3-Oxohexanoyl-CoA + H+ + Nicotinamide adenine dinucleotide - reduced  (cytosol)
   Genes: WP_033070492.1 or WP_033070506.1

25. Acetyl-CoA C-acyltransferase (hexanoyl-CoA) (r), EC 2.3.1.9
   Acetyl-CoA + Hexanoyl-CoA (n-C6:0CoA) ⇌ 3-Oxooctanoyl-CoA + Coenzyme A  (cytosol)
   Genes: WP_033070405.1

26. 3-hydroxyacyl-CoA dehydrogenase (3-oxooctanoyl-CoA), EC 1.1.1.35
   3-Oxooctanoyl-CoA + H+ + Nicotinamide adenine dinucleotide - reduced ⇌ (S)-3-Hydroxyoctanoyl-CoA + Nicotinamide adenine dinucleotide  (cytosol)
   Genes: WP_033067853.1 or WP_033067976.1 or WP_033070404.1

27. 3-hydroxyacyl-CoA dehydrogenase (3-oxooctanoyl-CoA), EC 1.1.1.35
   (S)-3-Hydroxyoctanoyl-CoA + Nicotinamide adenine dinucleotide → 3-Oxooctanoyl-CoA + H+ + Nicotinamide adenine dinucleotide - reduced  (cytosol)
   Genes: WP_033070492.1 or WP_033070506.1

28. Acetyl-CoA C-acyltransferase (octanoyl-CoA) (r), EC 2.3.1.9
   Acetyl-CoA + Octanoyl-CoA (n-C8:0CoA) ⇌ 3-Oxodecanoyl-CoA + Coenzyme A  (cytosol)
   Genes: WP_033070405.1

29. 3-hydroxyacyl-CoA dehydrogenase (3-oxodecanoyl-CoA), EC 1.1.1.35
   3-Oxodecanoyl-CoA + H+ + Nicotinamide adenine dinucleotide - reduced ⇌ (S)-3-Hydroxydecanoyl-CoA + Nicotinamide adenine dinucleotide  (cytosol)
   Genes: WP_033067853.1 or WP_033067976.1 or WP_033070404.1

30. 3-hydroxyacyl-CoA dehydratase (3-hydroxydecanoyl-CoA), EC 4.2.1.74
   (S)-3-Hydroxydecanoyl-CoA ⇌ Trans-Dec-2-enoyl-CoA + H2O  (cytosol)
   Genes: WP_033070163.1 or WP_033070402.1 or WP_052065319.1

31. Acyl-CoA dehydrogenase (decanoyl-CoA), EC 1.3.99.3
   Decanoyl-CoA (n-C10:0CoA) + Flavin adenine dinucleotide oxidized ⇌ Trans-Dec-2-enoyl-CoA + Flavin adenine dinucleotide reduced  (cytosol)
   Genes: WP_033069117.1 or WP_033069727.1 or WP_033070403.1

32. 3-hydroxyacyl-CoA dehydrogenase (3-oxodecanoyl-CoA), EC 1.1.1.35
   (S)-3-Hydroxydecanoyl-CoA + Nicotinamide adenine dinucleotide → 3-Oxodecanoyl-CoA + H+ + Nicotinamide adenine dinucleotide - reduced  (cytosol)
   Genes: WP_033070492.1 or WP_033070506.1

33. Acetyl-CoA C-acyltransferase (dodecanoyl-CoA) (r), EC 2.3.1.9
   Acetyl-CoA + Dodecanoyl-CoA (n-C12:0CoA) ⇌ 3-Oxotetradecanoyl-CoA + Coenzyme A  (cytosol)
   Genes: WP_033070405.1

34. 3-hydroxyacyl-CoA dehydrogenase (3-oxotetradecanoyl-CoA), EC 1.1.1.35
   3-Oxotetradecanoyl-CoA + H+ + Nicotinamide adenine dinucleotide - reduced ⇌ (S)-3-Hydroxytetradecanoyl-CoA + Nicotinamide adenine dinucleotide  (cytosol)
   Genes: WP_033067853.1 or WP_033067976.1 or WP_033070404.1

35. 3-hydroxyacyl-CoA dehydrogenase (3-oxotetradecanoyl-CoA), EC 1.1.1.35
   (S)-3-Hydroxytetradecanoyl-CoA + Nicotinamide adenine dinucleotide → 3-Oxotetradecanoyl-CoA + H+ + Nicotinamide adenine dinucleotide - reduced  (cytosol)
   Genes: WP_033070492.1 or WP_033070506.1

36. Acetyl-CoA C-acyltransferase (tetradecanoyl-CoA) (r), EC 2.3.1.9
   Acetyl-CoA + Tetradecanoyl-CoA (n-C14:0CoA) ⇌ 3-Oxohexadecanoyl-CoA + Coenzyme A  (cytosol)
   Genes: WP_033070405.1

37. 3-hydroxyacyl-CoA dehydrogenase (3-oxohexadecanoyl-CoA), EC 1.1.1.35
   3-Oxohexadecanoyl-CoA + H+ + Nicotinamide adenine dinucleotide - reduced ⇌ (S)-3-Hydroxyhexadecanoyl-CoA + Nicotinamide adenine dinucleotide  (cytosol)
   Genes: WP_033067853.1 or WP_033067976.1 or WP_033070404.1

38. 3-hydroxyacyl-CoA dehydrogenase (3-oxohexadecanoyl-CoA), EC 1.1.1.35
   (S)-3-Hydroxyhexadecanoyl-CoA + Nicotinamide adenine dinucleotide → 3-Oxohexadecanoyl-CoA + H+ + Nicotinamide adenine dinucleotide - reduced  (cytosol)
   Genes: WP_033070492.1 or WP_033070506.1

39. Acetyl-CoA acyltransferase (hexadecanoyl-CoA), (r)
   3-Oxooctadecanoyl-CoA + Coenzyme A ⇌ Acetyl-CoA + Palmitoyl-CoA (n-C16:0CoA)  (cytosol)

40. Acetyl-CoA carboxylase, EC 6.4.1.2
   Acetyl-CoA + ATP + Bicarbonate → ADP + H+ + Malonyl-CoA + Phosphate  (cytosol)
   Genes: WP_033066995.1 and WP_033067548.1 and WP_033067549.1 and WP_033070375.1

41. Malonyl-CoA-ACP transacylase, EC 2.3.1.86
   Acyl carrier protein + Malonyl-CoA ⇌ Coenzyme A + Malonyl-[acyl-carrier protein]  (cytosol)
   Genes: WP_033067600.1 or (WP_008890547.1 and WP_033067600.1)

42. Fatty acid biosynthesis (n-C12:0)
   Acetoacetyl-ACP + 14 H+ + 4 Malonyl-[acyl-carrier protein] + 10 Nicotinamide adenine dinucleotide phosphate - reduced → 4 Acyl carrier protein + 4 CO2 + Dodecanoyl-ACP (n-C12:0ACP) + 5 H2O + 10 Nicotinamide adenine dinucleotide phosphate  (cytosol)
   Genes: WP_033067075.1 and WP_033067598.1 and WP_033067599.1 and WP_033069787.1

43. Acetyl-CoA ACP transacylase, EC 2.3.1.86
   Acyl carrier protein + Acetyl-CoA ⇌ Acetyl-ACP + Coenzyme A  (cytosol)
   Genes: WP_033067598.1 or WP_033069058.1 or WP_033069713.1 or (WP_008890547.1 and WP_033069713.1)

44. Beta-ketoacyl-ACP synthase, EC 2.3.1.86
   Acetyl-ACP + H+ + Malonyl-[acyl-carrier protein] → Acyl carrier protein + Acetoacetyl-ACP + CO2  (cytosol)
   Genes: WP_033067598.1 or WP_033069058.1 or WP_033069060.1 or WP_033069713.1

45. Fatty acid biosynthesis (n-C14:0)
   Acetoacetyl-ACP + 17 H+ + 5 Malonyl-[acyl-carrier protein] + 12 Nicotinamide adenine dinucleotide phosphate - reduced → 5 Acyl carrier protein + 5 CO2 + 6 H2O + Myristoyl-ACP (n-C14:0ACP) + 12 Nicotinamide adenine dinucleotide phosphate  (cytosol)
   Genes: WP_033067075.1 and WP_033067598.1 and WP_033067599.1 and WP_033069787.1

46. Fatty acid biosynthesis (n-C16:0)
   Acetoacetyl-ACP + 20 H+ + 6 Malonyl-[acyl-carrier protein] + 14 Nicotinamide adenine dinucleotide phosphate - reduced → 6 Acyl carrier protein + 6 CO2 + 7 H2O + 14 Nicotinamide adenine dinucleotide phosphate + Palmitoyl-ACP (n-C16:0ACP)  (cytosol)
   Genes: WP_033067075.1 and WP_033067598.1 and WP_033067599.1 and WP_033069787.1

47. 3-hydroxy-myristoyl-ACP synthesis
   Dodecanoyl-ACP (n-C12:0ACP) + 2 H+ + Malonyl-[acyl-carrier protein] + Nicotinamide adenine dinucleotide phosphate - reduced → (R)-3-Hydroxytetradecanoyl-[acyl-carrier protein] + Acyl carrier protein + CO2 + Nicotinamide adenine dinucleotide phosphate  (cytosol)
   Genes: WP_033067598.1 and WP_033067599.1

48. Beta-ketoacyl-ACP synthase (2), EC 2.3.1.180
   Acetyl-CoA + H+ + Malonyl-[acyl-carrier protein] → Acetoacetyl-ACP + CO2 + Coenzyme A  (cytosol)
   Genes: WP_033067598.1 or WP_033069058.1 or WP_033069713.1

49. Malonyl-ACP decarboxylase, EC 4.1.1.87
   H+ + Malonyl-[acyl-carrier protein] → Acetyl-ACP + CO2  (cytosol)
   Genes: WP_033067598.1 or WP_033069058.1 or WP_033069060.1 or WP_033069713.1

50. Acetyl-CoA C-acyltransferase (decanoyl-CoA) (r), EC 2.3.1.9
   3-Oxododecanoyl-CoA + Coenzyme A → Acetyl-CoA + Decanoyl-CoA (n-C10:0CoA)  (cytosol)
   Genes: WP_033070405.1

51. CDP-Diacylglycerol pyrophostatase (Ecoli)
   H2O + 0.02 CDPdiacylglycerol (E coli) → CMP + 2 H+ + 0.02 Phosphatidate (E.coli)  (cytosol)

52. CDP-Diacylglycerol synthetase (Ecoli)
   CTP + H+ + 0.02 Phosphatidate (E.coli) ⇌ Diphosphate + 0.02 CDPdiacylglycerol (E coli)  (cytosol)
   Genes: WP_033069793.1

53. 3-hydroxyacyl-CoA dehydrogenase (3-oxododecanoyl-CoA), EC 1.1.1.35
   3-Oxododecanoyl-CoA + H+ + Nicotinamide adenine dinucleotide - reduced ⇌ (S)-3-Hydroxydodecanoyl-CoA + Nicotinamide adenine dinucleotide  (cytosol)
   Genes: WP_033067853.1 or WP_033067976.1 or WP_033070404.1

54. 3-hydroxyacyl-CoA dehydrogenase (3-oxododecanoyl-CoA), EC 1.1.1.35
   (S)-3-Hydroxydodecanoyl-CoA + Nicotinamide adenine dinucleotide → 3-Oxododecanoyl-CoA + H+ + Nicotinamide adenine dinucleotide - reduced  (cytosol)
   Genes: WP_033070492.1 or WP_033070506.1

55. 3-hydroxyacyl-CoA dehydrogenase (3-oxooctadecanoyl-CoA), peroxisomal, EC 1.1.1.35
   3-Oxooctadecanoyl-CoA + H+ + Nicotinamide adenine dinucleotide - reduced ⇌ (S)-3-Hydroxyoctadecanoyl-CoA + Nicotinamide adenine dinucleotide  (cytosol)
   Genes: WP_033067853.1 or WP_033067976.1

56. 3-hydroxyacyl-CoA dehydrogenase (3-oxooctadecanoyl-CoA), EC 1.1.1.35
   (S)-3-Hydroxyoctadecanoyl-CoA + Nicotinamide adenine dinucleotide → 3-Oxooctadecanoyl-CoA + H+ + Nicotinamide adenine dinucleotide - reduced  (cytosol)
   Genes: WP_033070506.1

Genes: WP_033068349.1, WP_033069877.1, WP_033070405.1, WP_033066995.1, WP_033067548.1, WP_033067549.1, WP_033070375.1, WP_033069117.1, WP_033069727.1, WP_033070403.1, WP_033070733.1, WP_033067598.1, WP_033069058.1, WP_033069713.1, WP_008890547.1, WP_033067075.1, WP_033067599.1, WP_033069787.1, WP_033070402.1, WP_033070506.1, WP_052065319.1, WP_033069793.1, WP_033069113.1, WP_033070163.1, WP_033067853.1, WP_033067976.1, WP_033070492.1, WP_033070404.1, WP_033069060.1, WP_033070510.1, WP_033067600.1